A6KSZ0
Organism: Rattus norvegicus (translated from human by orthology)
Evidence: text mining, prediction, high-throughput screens or automatic expansion of pathway diagrams; not curated as such by hand
Identifier: A6KSZ0

Text-mined or predicted regulation:
- Transcription factors without a cited paper, each regulates transcription of A6KSZ0: A0A8I5ZMQ8, Egr1, Ets1, Foxa1 [PAZAR, DoRothEA confidence D]